Organism: Micromonas commoda
Source: MapMan bin assignment (PLAZA 5.0)

Genes assigned to this bin (1):
- MCO10G298

MapMan bin: Chromatin organisation > histone chaperone activities > HIRA histone chaperone complex > component CABIN1
Identifier: 12.2.3.3
Parent bin: Chromatin organisation > histone chaperone activities > HIRA histone chaperone complex
